Molybdopterin biosynthesis in Propionibacterium cyclohexanicum

Class: Cofactor biosynthesis. Proteins placed by automatic annotation (unreviewed entries).

Member: molybdopterin molybdotransferase (EC 2.10.1.1). Genes: SAMN05443377_1359 (A0A1H9U2C4), SAMN05443377_1388 (A0A1H9U445)
  adenylyl-molybdopterin + molybdate = Mo-molybdopterin + AMP + H(+) [RHEA:35047]
Member: GTP 3',8-cyclase (EC 4.1.99.22). Genes: moaA (SAMN05443377_107114, A0A1H9RIW0)
  GTP + AH2 + S-adenosyl-L-methionine = (8S)-3',8-cyclo-7,8-dihydroguanosine 5'-triphosphate + 5'-deoxyadenosine + L-methionine + A + H(+) [RHEA:49576]
Other members. Genes: SAMN05443377_1358 (A0A1H9U103), SAMN05443377_1357 (A0A1H9U1Y6)
